Methionine biosynthesis in Actinomadura graeca 32-07

Genome GCF_019175365.1 (Actinomycetota); 7 of 10 orthologous groups present.

- ThrA, Homoserine dehydrogenase (COG0460; EC 1.1.1.3): AGRA3207_RS13490 (WP_231336282.1, 428 aa)
  (1) L-homoserine + NAD(+) = L-aspartate 4-semialdehyde + NADH + H(+). (2) L-homoserine + NADP(+) = L-aspartate 4-semialdehyde + NADPH + H(+)
- MetC, Cystathionine gamma-synthase (COG0626; EC 2.5.1.48): AGRA3207_RS12680 (WP_231334813.1, 400 aa), AGRA3207_RS28805 (WP_231330184.1, 381 aa)
  O-succinyl-L-homoserine + L-cysteine = L,L-cystathionine + succinate + H(+)
- MET2, Homoserine O-acetyltransferase (COG2021; EC 2.3.1.31): AGRA3207_RS21085 (WP_231328761.1, 335 aa)
  L-homoserine + acetyl-CoA = O-acetyl-L-homoserine + CoA
- MetE, Methionine synthase II (cobalamin-independent) (COG0620; EC 2.1.1.14): AGRA3207_RS16400 (WP_231335503.1, 748 aa)
  5-methyltetrahydropteroyltri-L-glutamate + L-homocysteine = tetrahydropteroyltri-L-glutamate + L-methionine
- MetH1, Methionine synthase I (cobalamin-dependent), methyltransferase domain (COG0646; EC 2.1.1.13): AGRA3207_RS10795 (WP_231334452.1, 1197 aa)
  (6S)-5-methyl-5,6,7,8-tetrahydrofolate + L-homocysteine = (6S)-5,6,7,8-tetrahydrofolate + L-methionine
- MetH2, Methionine synthase I, cobalamin-binding domain (COG1410; EC 2.1.1.13): AGRA3207_RS10795 (WP_231334452.1, 1197 aa)
  (6S)-5-methyl-5,6,7,8-tetrahydrofolate + L-homocysteine = (6S)-5,6,7,8-tetrahydrofolate + L-methionine
- MetK, S-adenosylmethionine synthetase (COG0192; EC 2.5.1.6): AGRA3207_RS34220 (WP_231331317.1, 397 aa)
  L-methionine + ATP + H2O = S-adenosyl-L-methionine + phosphate + diphosphate
Not found in this genome: MetA (COG1897), MET17 (COG2873), MetK2 (COG1812)
